Multi-process regulation > circadian clock system > evening element regulation
Hordeum vulgare, MapMan bin assignment (PLAZA 5.0)

Identifier: 27.1.6
Parent bin: Multi-process regulation > circadian clock system
Child terms with annotated genes: Multi-process regulation > circadian clock system > evening element regulation > transcriptional co-activator (LNK) (2); Multi-process regulation > circadian clock system > evening element regulation > clock factor (REVEILLE) (3); Multi-process regulation > circadian clock system > evening element regulation > Evening Complex (EC) (4)

Multi-process regulation > circadian clock system > evening element regulation > transcriptional co-activator (LNK) (2):
Horvu_MOREX_3H01G267400, Horvu_MOREX_4H01G236400

Multi-process regulation > circadian clock system > evening element regulation > clock factor (REVEILLE) (3):
Horvu_MOREX_6H01G394600 Horvu_MOREX_7H01G014100 Horvu_MOREX_7H01G640400

Multi-process regulation > circadian clock system > evening element regulation > Evening Complex (EC) (4):
- Horvu_MOREX_5H01G342900
- Horvu_MOREX_4H01G194400
- Horvu_MOREX_3H01G705700
- Horvu_MOREX_1H01G617500
